Phospholipid metabolism in Lentilactobacillus curieae

Class: Lipid metabolism. Proteins placed by automatic annotation (unreviewed entries).

Member: acyl phosphate:glycerol-3-phosphate acyltransferase (EC 2.3.1.275). Genes: plsY (PL11_008950, A0A1S6QK72)
  an acyl phosphate + sn-glycerol 3-phosphate = a 1-acyl-sn-glycero-3-phosphate + phosphate [RHEA:34075]
Member: phosphate acyltransferase (EC 2.3.1.274). Genes: plsX (PL11_008870, A0A1S6QKC2)
  a fatty acyl-[ACP] + phosphate = an acyl phosphate + holo-[ACP] [RHEA:42292]
